S-adenosylmethioninamine biosynthesis in Clostridium gasigenes

Class: Amine and polyamine biosynthesis. Proteins placed by automatic annotation (unreviewed entries).

Sub-pathway: S-adenosylmethioninamine from S-adenosyl-L-methionine
Step 1 of 1: adenosylmethionine decarboxylase (EC 4.1.1.50). Genes: speH (SAMN04488529_101961, A0A1H0NU74)
  S-adenosyl-L-methionine + H(+) = S-adenosyl 3-(methylsulfanyl)propylamine + CO2 [RHEA:15981]
